Gut microbiome atlas model msp_1818: Ether lipid metabolism
Organism: unclassified Saccharopolyspora (metagenomic species pangenome msp_1818)
6 reactions.
The model file names no subsystems; reactions are grouped by the subsystem or pathway that their identifiers have in BiGG, VMH, KEGG or MetaCyc, so a group may be only a fragment of its pathway.

reaction | equation | compartment | EC | gene rule | PMID
rxn06663 | NADPH + H+ + O-Alkylglycerone phosphate => NADP + 1-Alkyl-sn-glycero-3-phosphate | cytosol | 1.1.1.101 | - | -
Acetyl-CoA:1-alkyl-sn-glycero-3-phosphate 2-O-acetyltransferase | Acyl-CoA + 1-Alkyl-sn-glycero-3-phosphate => CoA + 2-Acyl-1-alkyl-sn-glycero-3-phosphate | cytosol | 2.3.1.51 | - | -
Plasmenylethanolamine 2-acylhydrolase | H2O + Plasmenylethanolamine => Carboxylic acid + H+ + 1-Alkenylglycerophosphoethanolamine | cytosol | 3.1.1.4 | - | -
Plasmenylethanolamine ethanolamine phosphohydrolase | H2O + H+ + Plasmenylethanolamine => Phosphoethanolamine + 1-Alkenyl-2-acylglycerol | cytosol | 3.1.4.3 | - | -
rxn07262 | H2O + H+ + Plasmenylethanolamine => Aminoethanol + 2-Acyl-1-(1-alkenyl)-sn-glycero-3-phosphate | cytosol | 3.1.4.4 | - | -
Plasmanylcholine 2-acylhydrolase | H2O + 1-Radyl-2-acyl-sn-glycero-3-phosphocholine => Carboxylic acid + H+ + 1-Alkyl-sn-glycero-3-phosphocholine | cytosol | 3.1.1.4 | - | -